Organism: Adineta ricciae. Proteins placed by automatic annotation (unreviewed entries).

Sub-pathway: succinyl-CoA from propanoyl-CoA
Step 1 of 3: propionyl-CoA carboxylase (EC 6.4.1.3). Genes: XAT740_LOCUS2789 (A0A813SL70), XAT740_LOCUS4384 (A0A813UHG5)
  propanoyl-CoA + hydrogencarbonate + ATP = (S)-methylmalonyl-CoA + ADP + phosphate + H(+) [RHEA:23720]
  butanoyl-CoA + hydrogencarbonate + ATP = (2S)-ethylmalonyl-CoA + ADP + phosphate + H(+) [RHEA:59520]

Pathway: propanoyl-CoA degradation (metabolic intermediate metabolism) in Adineta ricciae.
